MapMan bin: Photosynthesis > photophosphorylation > ATP synthase complex > peripheral CF1 subcomplex
Species: Gossypium hirsutum
Database: MapMan bin assignment (PLAZA 5.0)
Identifier: 1.1.9.2
Parent bin: Photosynthesis > photophosphorylation > ATP synthase complex
Child terms with annotated genes: Photosynthesis > photophosphorylation > ATP synthase complex > peripheral CF1 subcomplex > subunit beta (2); Photosynthesis > photophosphorylation > ATP synthase complex > peripheral CF1 subcomplex > subunit gamma (4); Photosynthesis > photophosphorylation > ATP synthase complex > peripheral CF1 subcomplex > subunit delta (2); Photosynthesis > photophosphorylation > ATP synthase complex > peripheral CF1 subcomplex > subunit epsilon (16)

Photosynthesis > photophosphorylation > ATP synthase complex > peripheral CF1 subcomplex > subunit beta (2):
- Gohir.1Z049799
- Gohir.A09G102400

Photosynthesis > photophosphorylation > ATP synthase complex > peripheral CF1 subcomplex > subunit gamma (4):
- Gohir.A06G148300
- Gohir.A01G080200
- Gohir.D06G154200
- Gohir.D01G067400

Photosynthesis > photophosphorylation > ATP synthase complex > peripheral CF1 subcomplex > subunit delta (2):
Gohir.D01G028200, Gohir.A01G040600

Photosynthesis > photophosphorylation > ATP synthase complex > peripheral CF1 subcomplex > subunit epsilon (16):
- Gohir.1Z049802
- Gohir.1Z050092
- Gohir.A09G103000
- Gohir.A09G130000
- Gohir.A10G088001
- Gohir.A11G138566
- Gohir.A11G150850
- Gohir.A12G091244
- Gohir.A12G091266
- Gohir.A12G175900
- Gohir.D01G102281
- Gohir.D03G073656
- Gohir.D07G155064
- Gohir.D11G230140
- Gohir.D12G179000
- Gohir.D13G043700
